N(7)-methylguanine-tRNA biosynthesis in Muribaculum intestinale

Class: tRNA modification. Proteins placed by automatic annotation (unreviewed entries).

Member: tRNA (guanine(46)-N(7))-methyltransferase (EC 2.1.1.33). Genes: trmB (A4V02_13480, A0A1B1SCU1)
  guanosine(46) in tRNA + S-adenosyl-L-methionine = N(7)-methylguanosine(46) in tRNA + S-adenosyl-L-homocysteine [RHEA:42708]
